AGORA2 Eggerthella lenta HGA1: Aminosugar metabolism
Organism: Eggerthella lenta HGA1
14 reactions and 34 genes.

reaction | equation | compartment | EC | gene rule | PMID
N-acetylmannosamine 6-phosphate epimerase | N-acetyl-D-mannosamine 6-phosphate(2-) <-> N-acetyl-D-glucosamine 6-phosphate(2-) | cytosol | 5.1.3.9 | Eggerthella_lenta_HGA1.CDS.2995_CDS or Eggerthella_lenta_HGA1.CDS.2995 | -
N-Acetylglucosamine-6-Phosphate Deacetylase | N-acetyl-D-glucosamine 6-phosphate(2-) + H2O -> Acetate + D-Glucosamine 6-phosphate | cytosol | 3.5.1.25 | Eggerthella_lenta_HGA1.CDS.2993_CDS or Eggerthella_lenta_HGA1.CDS.2993 | -
Glucosamine-6-Phosphate Deaminase | D-Glucosamine 6-phosphate + H2O -> D-Fructose 6-phosphate + Ammonium | cytosol | 3.5.99.6 | Eggerthella_lenta_HGA1.CDS.2992 or Eggerthella_lenta_HGA1.CDS.2992_CDS | -
Glutamine-Fructose-6-Phosphate Transaminase | D-Fructose 6-phosphate + L-glutamine -> D-Glucosamine 6-phosphate + L-glutamate | cytosol | 2.6.1.16 | (Eggerthella_lenta_HGA1.CDS.2938_CDS or Eggerthella_lenta_HGA1.CDS.2938) or (Eggerthella_lenta_HGA1.CDS.1714_CDS or Eggerthella_lenta_HGA1.CDS.1714) | -
UDPglucosamine 4-epimerase | UDP-glucosamine <-> UDP-galactosamine | cytosol | - | Eggerthella_lenta_HGA1.CDS.1034_CDS or Eggerthella_lenta_HGA1.CDS.1034 or Eggerthella_lenta_HGA1.CDS.1799_CDS or Eggerthella_lenta_HGA1.CDS.1799 | -
UDP-N-Acetylglucosamine Diphosphorylase | N-Acetyl-D-glucosamine 1-phosphate + H+ + UTP -> Diphosphate + UDP-N-acetyl-alpha-D-glucosamine(2-) | cytosol | 2.7.7.23 | (Eggerthella_lenta_HGA1.CDS.148 or Eggerthella_lenta_HGA1.CDS.148_CDS) and (Eggerthella_lenta_HGA1.CDS.148_CDS or Eggerthella_lenta_HGA1.CDS.148) | -
UDP-N-acetylglucosamine 2-epimerase | UDP-N-acetyl-alpha-D-glucosamine(2-) <-> UDP-N-acetyl-D-mannosamine | cytosol | 5.1.3.14 | Eggerthella_lenta_HGA1.CDS.7 or Eggerthella_lenta_HGA1.CDS.1050 or Eggerthella_lenta_HGA1.CDS.7_CDS or Eggerthella_lenta_HGA1.CDS.1050_CDS or Eggerthella_lenta_HGA1.CDS.1622 or Eggerthella_lenta_HGA1.CDS.1622_CDS | -
beta-1,4-N-acetylmannosaminyltransferase | UDP-N-acetyl-D-mannosamine + Undecaprenyl diphospho N-acetyl-glucosamine <-> N-Acetyl-beta-D-mannosaminyl-1,4-N-acetyl-D- glucosaminyldiphosphoundecaprenol + H+ + UDP | cytosol | 2.4.1.187 | - | -
UDP-N-acetyl-D-glucosamine 2-epimerase (Hydrolysis) | H2O + UDP-N-acetyl-alpha-D-glucosamine(2-) <-> N-acetyl-D-mannosamine + H+ + UDP | cytosol | 3.2.1.183, 5.1.3.14, 5.1.3.7 | Eggerthella_lenta_HGA1.CDS.7 or Eggerthella_lenta_HGA1.CDS.1050 or Eggerthella_lenta_HGA1.CDS.7_CDS or Eggerthella_lenta_HGA1.CDS.1622 or Eggerthella_lenta_HGA1.CDS.1050_CDS or Eggerthella_lenta_HGA1.CDS.1622_CDS | -
N-acetylneuraminate synthase | N-acetyl-D-mannosamine + H2O + Phosphoenolpyruvate -> N-acetylneuraminate + phosphate | cytosol | 2.5.1.56, 4.1.3.19 | Eggerthella_lenta_HGA1.CDS.1046_CDS or Eggerthella_lenta_HGA1.CDS.1046 or Eggerthella_lenta_HGA1.CDS.2227 or Eggerthella_lenta_HGA1.CDS.2227_CDS | -
CMP Sialic Acid Synthase | N-acetylneuraminate + CTP -> CMP-N-acetyl-beta-neuraminate(2-) + Diphosphate | cytosol | 2.7.7.43 | Eggerthella_lenta_HGA1.CDS.2228 or Eggerthella_lenta_HGA1.CDS.1045 or Eggerthella_lenta_HGA1.CDS.2228_CDS or Eggerthella_lenta_HGA1.CDS.1045_CDS | -
UDP-N-Acetylglucosamine 4-Epimerase | UDP-N-acetyl-alpha-D-glucosamine(2-) <-> UDP-N-acetyl-D-galactosamine(2-) | cytosol | 5.1.3.7 | Eggerthella_lenta_HGA1.CDS.1799 or Eggerthella_lenta_HGA1.CDS.1799_CDS or Eggerthella_lenta_HGA1.CDS.1034_CDS or Eggerthella_lenta_HGA1.CDS.1034 | -
UDP-N-acetylglucosamine 1-carboxyvinyltransferase (EC 2.5.1.7) | Phosphoenolpyruvate + UDP-N-acetyl-alpha-D-glucosamine(2-) <-> phosphate + UDP-N-acetyl-3-O-(1-carboxyvinyl)-D-glucosamine | cytosol | 2.5.1.7 | Eggerthella_lenta_HGA1.CDS.1089_CDS or Eggerthella_lenta_HGA1.CDS.1089 | -
UDPgalactopyranose mutase | UDP-D-galactose(2-) -> UDP-D-galacto-1,4-furanose | cytosol | 5.4.99.9 | Eggerthella_lenta_HGA1.CDS.1487 or Eggerthella_lenta_HGA1.CDS.1487_CDS | -

Genes: Eggerthella_lenta_HGA1.CDS.1046_CDS, Eggerthella_lenta_HGA1.CDS.1046, Eggerthella_lenta_HGA1.CDS.2227, Eggerthella_lenta_HGA1.CDS.2227_CDS, Eggerthella_lenta_HGA1.CDS.2993_CDS, Eggerthella_lenta_HGA1.CDS.2993, Eggerthella_lenta_HGA1.CDS.2995_CDS, Eggerthella_lenta_HGA1.CDS.2995, Eggerthella_lenta_HGA1.CDS.2228, Eggerthella_lenta_HGA1.CDS.1045, Eggerthella_lenta_HGA1.CDS.2228_CDS, Eggerthella_lenta_HGA1.CDS.1045_CDS, Eggerthella_lenta_HGA1.CDS.1034_CDS, Eggerthella_lenta_HGA1.CDS.1034, Eggerthella_lenta_HGA1.CDS.1799_CDS, Eggerthella_lenta_HGA1.CDS.1799, Eggerthella_lenta_HGA1.CDS.2992, Eggerthella_lenta_HGA1.CDS.2992_CDS, Eggerthella_lenta_HGA1.CDS.2938_CDS, Eggerthella_lenta_HGA1.CDS.2938, Eggerthella_lenta_HGA1.CDS.1714_CDS, Eggerthella_lenta_HGA1.CDS.1714, Eggerthella_lenta_HGA1.CDS.7, Eggerthella_lenta_HGA1.CDS.1050, Eggerthella_lenta_HGA1.CDS.7_CDS, Eggerthella_lenta_HGA1.CDS.1050_CDS, Eggerthella_lenta_HGA1.CDS.1622, Eggerthella_lenta_HGA1.CDS.1622_CDS, Eggerthella_lenta_HGA1.CDS.1089_CDS, Eggerthella_lenta_HGA1.CDS.1089, Eggerthella_lenta_HGA1.CDS.148, Eggerthella_lenta_HGA1.CDS.148_CDS, Eggerthella_lenta_HGA1.CDS.1487, Eggerthella_lenta_HGA1.CDS.1487_CDS